# Mycobacterium phage Boilgate

Carbohydrate-active enzymes of this genome, by CAZy family (locus or protein name [GenBank protein]).
Taxonomy ID: 2859636
Lineage: Viruses; Duplodnaviria; Heunggongvirae; Uroviricota; Caudoviricetes; Caudoviricetes incertae sedis; Weiservirinae; unclassified Weiservirinae
Glycoside Hydrolases (GH) in 2 proteins

GH19
  SEA_BOILGATE_27 [QYC55108.1]
GHnc
  SEA_BOILGATE_18 [QYC55099.1]